EMBL GEMs Arthrobacter nitrophenolicus SJCon: Membrane bioenergetics
Organism: Arthrobacter nitrophenolicus SJCon
3 reactions and 1 gene.
The model file names no subsystems; reactions are grouped by the subsystem or pathway that their identifiers have in BiGG, VMH, KEGG or MetaCyc, so a group may be only a fragment of its pathway.

- FMN + H+ + NADPH => NADP+ + Flavin mononucleotide reduced in the cytosol. FMN reductase  NADPH dependent, no gene assigned.
- H+ + NADH + Menaquinone 7 => NAD+ + Menaquinol 7 in the cytosol. NADH dehydrogenase  Menaquinone 7  no proton, encoded by WP_009358047.1.
- 2 H+ [cytosol] + Nitrate [cytosol] + Menaquinol 7 [cytosol] => H2O [cytosol] + Nitrite [cytosol] + 2 H+ [extracellular space] + Menaquinone 7 [cytosol]. Nitrate reductase, no gene assigned.